A KEGG organism pathway
Organism: Spirochaeta africana (Prokaryotes > Bacteria > Spirochaetota > Spirochaeta)
Derived from the reference map by orthology, which does not show that the pathway is active here.

Reactions
  2,3-Dimethyl-5-phytylquinol <=> gamma-Tocopherol (R07502, EC 5.5.1.24). Catalysed by tocopherol cyclase: Spiaf_2472.
  2-Methyl-6-phytylquinol <=> delta-Tocopherol (R07503, EC 5.5.1.24). Catalysed by tocopherol cyclase: Spiaf_2472.
  6-Geranylgeranyl-2,3-dimethylbenzene-1,4-diol => gamma-Tocotrienol. gamma-Tocotrienol <=> 6-Geranylgeranyl-2,3-dimethylbenzene-1,4-diol (R10624, EC 5.5.1.24). Catalysed by tocopherol cyclase: Spiaf_2472.
  6-Geranylgeranyl-2-methylbenzene-1,4-diol => delta-Tocotrienol. delta-Tocotrienol <=> 6-Geranylgeranyl-2-methylbenzene-1,4-diol (R10623, EC 5.5.1.24). Catalysed by tocopherol cyclase: Spiaf_2472.
  1,4-Dihydroxy-2-naphthoate + all-trans-Polyprenyl diphosphate => Demethylmenaquinol. all-trans-Polyprenyl diphosphate + 1,4-Dihydroxy-2-naphthoate <=> Demethylmenaquinol + Diphosphate + CO2 (R10757, EC 2.5.1.74). Catalysed by 1,4-dihydroxy-2-naphthoate polyprenyltransferase: Spiaf_1347.
  Phylloquinone => Phylloquinol. Phylloquinone + NADH + H+ <=> Phylloquinol + NAD+ (R03816, EC 1.6.5.2). Catalysed by NAD(P)H dehydrogenase (quinone): Spiaf_1703; NAD(P)H dehydrogenase (quinone): Spiaf_0137.
  Menaquinone => Menaquinol. Menaquinone + H+ + NADH <=> Menaquinol + NAD+ (R02964, EC 1.6.5.2). Catalysed by NAD(P)H dehydrogenase (quinone): Spiaf_1703; NAD(P)H dehydrogenase (quinone): Spiaf_0137.

Name of this pathway: Ubiquinone and other terpenoid-quinone biosynthesis - Spirochaeta africana
KEGG pathway sfc00130
Class: Metabolism > Metabolism of cofactors and vitamins
